# Vancomycin resistance - Thiomicrolovo immobilis
KEGG pathway timm01502
Organism: Thiomicrolovo immobilis (Prokaryotes > Bacteria > Campylobacterota > Thiomicrolovo)
Projected from a reference pathway through KEGG orthologs, so not all of it need apply to this organism.
Only part of this genome's gene assignments is listed here.
Class: Human Diseases > Drug resistance: antimicrobial

[Genes]
mraY (WCX72_02155): phospho-N-acetylmuramoyl-pentapeptide-transferase [K01000; EC 2.7.8.13]
murF (WCX72_04180): UDP-N-acetylmuramoyl-tripeptide--D-alanyl-D-alanine ligase [K01929; EC 6.3.2.10]
murG (WCX72_02030): UDP-N-acetylglucosamine--N-acetylmuramyl-(pentapeptide) pyrophosphoryl-undecaprenol N-acetylglucosamine transferase [K02563; EC 2.4.1.227]
